Pathway: Cobalamin transport and metabolism - Phycicoccus sp. HDW14
KEGG pathway phw04980
Organism: Phycicoccus sp. HDW14 (Prokaryotes > Bacteria > Actinomycetota > Phycicoccus)
Genes are placed on KEGG's reference pathway by orthology. The organism may not use every step.
Class: Organismal Systems > Digestive system

Interactions and regulation (reference wiring, genes placed by orthology)
Key: -> activation, -| inhibition, => induced expression, =| repressed expression, --- binding, -+- dissociation, ..> indirect effect, -/- lost interaction, ... state change.
G7075_02700 [MMAB] -> Cob(II)alamin (binding/association)
Cobamide coenzyme --- meaB

Genes
G7075_02700: cob(I)yrinic acid a,c-diamide adenosyltransferase [K00798; EC 2.5.1.17]
meaB (G7075_01215): methylmalonyl Co-A mutase-associated GTPase MeaB [K07588; EC 3.6.5.-]
meaB (G7075_02780): methylmalonyl Co-A mutase-associated GTPase MeaB [K07588; EC 3.6.5.-]
G7075_02125: dihydropteroate synthase [K00548; EC 2.1.1.13]
